Pathway: Dioxin degradation - Burkholderia cepacia DDS 7H-2
KEGG pathway bced00621
Organism: Burkholderia cepacia DDS 7H-2 (Prokaryotes > Bacteria > Betaproteobacteria > Burkholderia)
Projected from a reference pathway through KEGG orthologs, so not all of it need apply to this organism.
Class: Metabolism > Xenobiotics biodegradation and metabolism

Reactions
2-Hydroxy-2,4-pentadienoate => 4-Hydroxy-2-oxopentanoate. 2-Hydroxy-2,4-pentadienoate + H2O <=> 4-Hydroxy-2-oxopentanoate (R02601, EC 4.2.1.80). Catalysed by 2-oxopent-4-enoate/cis-2-oxohex-4-enoate hydratase: dmpE (DM42_4993), dmpE (DM42_6345).
4-Hydroxy-2-oxopentanoate => Pyruvate + Acetaldehyde. Acetaldehyde + Pyruvate <=> 4-Hydroxy-2-oxopentanoate (R00750, EC 4.1.3.39). Catalysed by 4-hydroxy-2-oxovalerate/4-hydroxy-2-oxohexanoate aldolase: dmpG (DM42_4991), dmpG (DM42_6343).
Acetaldehyde => Acetyl-CoA. Acetaldehyde + CoA + NAD+ <=> Acetyl-CoA + NADH + H+ (R00228, EC 1.2.1.10). Catalysed by acetaldehyde/propanal dehydrogenase: DM42_4992, DM42_6344.
2-Hydroxymuconate <=> gamma-Oxalocrotonate (R03966, EC 5.3.2.6). Catalysed by 4-oxalocrotonate tautomerase: DM42_4200, dmpI (DM42_4444), xylH (DM42_4989), DM42_6129, DM42_6662.
gamma-Oxalocrotonate => 2-Hydroxy-2,4-pentadienoate. gamma-Oxalocrotonate <=> 2-Hydroxy-2,4-pentadienoate + CO2 (R02602, EC 4.1.1.77). Catalysed by 2-oxo-3-hexenedioate decarboxylase: dmpH (DM42_4990).
